Protein translocation > mitochondrion > outer mitochondrion membrane TOM translocation system > component Tom7
Vaccinium macrocarpon, MapMan bin assignment (PLAZA 5.0)

Identifier: 23.2.1.3
Parent bin: Protein translocation > mitochondrion > outer mitochondrion membrane TOM translocation system

Genes assigned to this bin (1):
- vmacro20779
